UMP biosynthesis via salvage pathway in Oryza brachyantha

Class: Pyrimidine metabolism. Proteins placed by automatic annotation (unreviewed entries).

Sub-pathway: UMP from uridine
Step 1 of 1: uridine/cytidine kinase (EC 2.7.1.48). Genes: OB02G20580 (J3LBP1), LOC102714055 (J3NFC1)
  uridine + ATP = UMP + ADP + H(+) [RHEA:16825]
  cytidine + ATP = CMP + ADP + H(+) [RHEA:24674]
Step 1 of 1: uridine/cytidine kinase (EC 2.7.1.48). Genes: OB08G28210 (J3MUP0), LOC102723079 (J3MYZ7)
  cytidine + ATP = CMP + ADP + H(+) [RHEA:24674]
  uridine + ATP = UMP + ADP + H(+) [RHEA:16825]

Not placed at a step:
Other members. Genes: LOC102722862 (J3M5G2), OB05G26580 (J3M7T4)
